A KEGG organism pathway
Organism: Corynebacterium tuberculostearicum (Prokaryotes > Bacteria > Actinomycetota > Corynebacterium)
Genes are placed on KEGG's reference pathway by orthology. The organism may not use every step.

Interactions and regulation (reference wiring, genes placed by orthology):
Key: -> activation, -| inhibition, => induced expression, =| repressed expression, --- binding, -+- dissociation, ..> indirect effect, -/- lost interaction, ... state change.
ptsP -> I6I74_00440 [ptsH] (phosphorylation)
I6I74_00440 [ptsH] -> I6I74_10570 [bglF]; I6I74_08045 [manP] (phosphorylation)
I6I74_10570 [bglF] is linked to Arbutin 6-phosphate/Salicin 6-phosphate (relation type not given)
I6I74_08045 [manP] -> D-Mannose 6-phosphate (phosphorylation)
I6I74_00440 [ptsH] -> I6I74_00435 [fruA] (phosphorylation)
I6I74_00430 [fruK] is linked to beta-D-Fructose 1,6-bisphosphate (relation type not given)
Arbutin/Salicin is linked to I6I74_10570 [bglF] (relation type not given)
D-Mannose -> I6I74_08045 [manP] (phosphorylation)

Genes:
ptsP (I6I74_00425): phosphoenolpyruvate--protein phosphotransferase [K08483; EC 2.7.3.9]
I6I74_00440: HPr family phosphocarrier protein [K02784]
I6I74_10570: PTS glucose transporter subunit IIA [K02757; EC 2.7.1.-]
I6I74_08045: PTS sugar transporter subunit IIA [K25814; EC 2.7.1.191]
I6I74_00435: PTS sugar transporter subunit IIA [K02770; EC 2.7.1.202]
I6I74_00430: 1-phosphofructokinase family hexose kinase [K00882; EC 2.7.1.56]

The pathway described above: Phosphotransferase system (PTS) - Corynebacterium tuberculostearicum
KEGG pathway ctub02060
Class: Environmental Information Processing > Membrane transport
